Protoheme biosynthesis in Legionella erythra

Class: Porphyrin-containing compound metabolism. Proteins placed by automatic annotation (unreviewed entries).

Sub-pathway: protoheme from protoporphyrin-IX
Step 1 of 1: protoporphyrin ferrochelatase (EC 4.98.1.1); coproporphyrin ferrochelatase (EC 4.99.1.9). Genes: hemH (Lery_0504, A0A0W0TV23)
  heme b + 2 H(+) = protoporphyrin IX + Fe(2+) [RHEA:22584]
  Fe-coproporphyrin III + 2 H(+) = coproporphyrin III + Fe(2+) [RHEA:49572]

Not placed at a step:
Other members. Genes: hemY (Lery_1641, A0A0W0TQQ0)
